Organism: Brassica rapa
Source: PlantRegMap

Genes with the motif in their promoter (732):
LOC103871479, LOC103846886, LOC103852738, LOC103863555, LOC103834858, LOC103850614, LOC103870844, LOC103827641, LOC103859868, LOC103843482, LOC103858721, LOC103829328, LOC103857869, LOC103836557, LOC103873687, LOC103854122, LOC103840241, LOC103859039, LOC103837719, LOC103856518, LOC103851626, LOC103861503, LOC103849232, LOC103874579, LOC103842630,
LOC103830440, LOC103875282, LOC103855736, LOC103846293, LOC103840915, LOC103862581, LOC103869519, LOC103858378, LOC103832864, LOC103856209, LOC103843173, LOC103872080, LOC103837486, TRNAS-GCU, LOC103858714, LOC103848397, LOC103848282, LOC103848286, LOC103858785, LOC103850561, LOC103856720, LOC103857373, LOC103827559, LOC103830760, LOC103853735,
LOC103856812, LOC103855065, LOC103842176, LOC103847147, LOC103852158, LOC103873891, LOC103837118, LOC103857680, LOC103854519, LOC103853319, LOC103837424, LOC103849066, LOC103869985, LOC103854553, LOC103872143, LOC103844732, LOC103858106, LOC103862300, LOC103846516, LOC103872665, LOC103857747, LOC103860606, LOC103853100, LOC103836214, LOC103833800,
LOC103866504, LOC103869415, LOC103846883, LOC103841652, LOC103852449, LOC103835391, LOC103845986, LOC103836243, LOC103857001, LOC103828839, LOC103874471, LOC103831045, LOC103840454, LOC103846431, LOC103835718, LOC103864584, LOC103852562, LOC103863185, LOC103854307, LOC103843607, LOC103863255, LOC103861731, LOC103865638, LOC103841323, LOC103840332,
LOC103842969, TRNAV-CAC, LOC103836611, LOC103849308, LOC103853967, LOC103854753, LOC103852513, LOC103845642, LOC103851817, LOC103836358, LOC103836831, LOC103871726, LOC103842594, LOC103852209, LOC103841459, LOC103833434, LOC103838507, LOC103873917, LOC103836871, LOC103845655, LOC103863814, LOC103844744, LOC103853168, LOC103831030, LOC103857804,
LOC103840570, LOC103828930, LOC103832497, LOC103860568, LOC103837293, LOC103832099, LOC103863164, LOC103865385, LOC103867149, LOC103866226, LOC103865460, LOC103838059, LOC103872121, LOC103863711, LOC103863117, LOC103833235, LOC103845297, LOC103827903, LOC103851714, LOC103874698, LOC103843494, LOC103861444, LOC103840605, LOC103828528, LOC103844536,
LOC103856002, LOC103829703, LOC103854551, LOC103867322, LOC103852123, LOC103853887, LOC103834473, LOC103856899, LOC103839265, LOC103873613, LOC103861666, LOC103851386, LOC103848182, LOC103859493, LOC103874586, LOC103843414, LOC103856218, LOC103850908, LOC103844751, LOC103839562, LOC103864073, LOC103867710, LOC103851813, LOC103844032, LOC103854045,
LOC103875417, LOC103847970, LOC103850244, LOC103834317, LOC103843429, LOC103868135, LOC103835317, LOC103856554, LOC103861538, LOC103857740, LOC103858989, LOC103873012, LOC103874415, LOC103872988, LOC103828761, LOC103848427, LOC103858226, LOC103873646, LOC103827728, LOC103837166, LOC103848226, LOC103843772, TRNAA-AGC, LOC103829934, LOC103835188,
LOC103846983, LOC103837392, LOC103872997, LOC103848358, LOC103873548, LOC103838747, LOC103856933, LOC103837789, LOC103855166, LOC103874512, LOC103852096, LOC103843064, LOC103841221, LOC103833765, LOC103847777, LOC103862738, LOC103850036, LOC103830259, LOC103870543, LOC103857715, LOC103864585, LOC103828594, LOC103854442, LOC103836912, LOC103846177,
LOC103838001, LOC103863049, LOC103858966, LOC103867770, LOC103833774, LOC103875138, LOC103872332, LOC103829856, LOC103873542, LOC103831221, LOC103870190, LOC103840625, LOC103862717, LOC103855505, LOC103834864, LOC103863785, LOC103833417, LOC103839459, LOC103841087, LOC103853665, LOC103863600, LOC103872073, LOC103852207, LOC103845836, LOC103842553,
LOC103853126, LOC103838957, LOC103863789, LOC103829912, LOC103851249, LOC103868207, LOC103857746, LOC103859634, LOC103846467, LOC103839873, LOC103835204, LOC103842339, LOC103863782, LOC103855196, LOC103832858, LOC103842944, LOC103843130, LOC103840908, LOC103865454, LOC103863749, LOC103855059, LOC103862831, LOC103842874, LOC103875247, LOC103853836,
LOC103875115, LOC103853559, LOC103855142, LOC103871946, LOC103865972, LOC103851792, LOC103838874, LOC103851561, LOC103854755, LOC103844050, LOC103830774, LOC103875320, LOC103855689, LOC103873947, LOC103855922, LOC103833604, LOC103860222, LOC103863074, LOC103834296, LOC103840174, LOC103860367, LOC103837949, LOC103846056, LOC103856220, MIR5715,
LOC103852529, LOC103850628, LOC103862258, LOC103837970, LOC103831166, LOC103850805, LOC103869690, LOC103872061, LOC103847780, LOC103840534, LOC103839480, LOC103850730, LOC103837992, LOC103874677, LOC103861537, LOC103861900, LOC103874198, LOC103838377, LOC103855958, LOC103852853, LOC103846714, LOC103863518, LOC103834881, LOC103872512, LOC103836803,
LOC103846406, LOC103829326, LOC103852580, LOC103869461, LOC103830852, LOC103829967, LOC103845759, LOC103865824, LOC103859118, LOC103858199, LOC103843275, LOC103858611, LOC103837238, LOC103872646, LOC103832976, LOC103870563, TRNAM-CAU, LOC103839211, LOC103840763, LOC103846746, LOC103828893, LOC103847552, LOC103842573, LOC103859454, LOC103867931,
LOC103866608, LOC103856370, LOC103841964, LOC103850333, LOC103833443, LOC103872352, LOC103842396, LOC103831333, LOC103827912, LOC103848606, LOC103867199, LOC103856421, LOC103857047, LOC103852425, LOC103849347, LOC103867305, LOC103873703, LOC103868840, LOC103874930, LOC103839632, LOC103868964, LOC103249171, LOC103869799, LOC103873574, LOC103874816,
LOC103828826, LOC103874019, LOC103834965, LOC103866393, LOC103856310, LOC103842865, LOC103845272, LOC103870757, LOC103844935, LOC103828559, LOC103853187, LOC103837537, LOC103842131, LOC103866084, LOC103866759, LOC103834209, LOC103856103, LOC103855813, LOC103831143, LOC103862568, LOC103845270, LOC103828800, LOC103845837, LOC103843842, LOC103858833,
LOC103831271, LOC103834655, LOC103847537, LOC103829100, LOC103837332, LOC103862908, LOC103862950, LOC103863346, LOC103859940, LOC103849860, LOC103830839, LOC103847363, LOC103844756, LOC103836641, LOC103836335, LOC103870336, LOC103843043, LOC103864002, LOC103851385, LOC103856663, LOC103846955, LOC103853146, LOC103850046, LOC103858687, LOC103842955,
LOC103851903, LOC103866026, LOC103830491, LOC103846517, LOC103844132, LOC103862855, LOC103829103, LOC103835657, LOC103862719, LOC103870382, LOC103838753, LOC103856200, LOC103840827, LOC103864885, LOC103829995, LOC103848911, LOC103840017, LOC103862856, LOC103863606, LOC103863160, LOC103863794, LOC103862014, LOC103845946, LOC103858014, LOC103873305,
LOC103834501, LOC103835734, LOC103841085, LOC103859453, LOC103833879, LOC103832606, LOC103841116, LOC103843134, LOC103868750, LOC103832396, LOC103847750, LOC103857534, LOC103844426, LOC103871430, LOC103870731, LOC103832096, LOC103839217, LOC103850237, LOC103830329, LOC103872119, LOC103848447, LOC103849044, LOC103839191, LOC103850018, LOC103867493,
LOC103864832, LOC103858405, LOC103842680, LOC103871767, LOC103872963, LOC103868882, LOC103870902, LOC103869219, LOC103831413, LOC103863948, LOC103835600, TRNAA-UGC, LOC103868223, LOC103838211, LOC103871029, LOC103865993, LOC103853807, LOC103859939, LOC103868217, LOC103845774, LOC103864559, LOC103850713, LOC103868257, LOC103864844, LOC103847882,
LOC103861492, LOC103870886, LOC103835356, LOC103864227, LOC103835146, LOC103851612, LOC103838478, LOC103847242, LOC103871417, LOC103829574, LOC103843784, LOC103853805, LOC103828745, LOC103827862, LOC103855181, LOC103831276, LOC103853076, LOC103874028, LOC103848201, LOC103856946, LOC103832629, LOC103862325, TRNAV-AAC, LOC103846713, LOC103836045,
LOC103839011, LOC103862071, LOC103855893, LOC103862948, LOC103872021, LOC103858309, LOC103860530, LOC103872939, LOC103832795, LOC103874382, LOC103844619, LOC103856055, LOC103830194, LOC103849938, LOC103855024, LOC103864428, LOC103827729, LOC103870602, LOC103832608, LOC103847181, LOC103866700, LOC103859178, LOC103874137, LOC103860034, LOC103861447,
LOC103863653, LOC103866299, LOC103834192, LOC103837781, LOC103834175, LOC103863648, LOC103844693, LOC103854905, LOC103858096, LOC103842394, LOC103875084, LOC103867385, LOC103845052, LOC103835035, LOC103862666, LOC103840664, LOC103830817, LOC103857065, LOC103858200, LOC103836317, LOC103828807, LOC103843252, LOC103873342, LOC103856721, LOC103855857,
LOC103843683, LOC103861560, LOC103836357, LOC103837273, LOC103851907, LOC103852829, LOC103846898, LOC103845215, LOC103831046, LOC103869223, LOC103827841, LOC103846744, LOC103862491, LOC103836044, LOC103862235, LOC103848535, LOC103839934, LOC103868282, LOC103845909, LOC103832769, LOC103846747, LOC103848964, LOC103848449, LOC103857008, LOC103838875,
LOC103852554, LOC103868330, LOC103842875, TRNAL-CAG, LOC103847557, LOC103872371, TRNAG-GCC, LOC103874152, LOC103831632, LOC103846692, LOC103871762, LOC103854348, LOC103827905, LOC103869414, LOC103862398, LOC103848948, LOC103866958, LOC103856889, LOC103845628, LOC103866973, LOC103850089, LOC103854308, LOC103864923, LOC103841326, LOC103838828,
LOC103830312, LOC103863687, LOC103830498, TRNAK-UUU, LOC103855107, LOC103872734, LOC103855372, LOC103843138, LOC103863528, LOC103841146, LOC103838053, LOC103847278, LOC103842242, LOC103869460, LOC103866262, TRNAD-GUC, LOC103838193, LOC103852542, LOC103856155, LOC103839250, LOC103858094, LOC103860375, LOC103834366, LOC103845748, LOC103868783,
LOC103868005, LOC103846395, LOC103828536, LOC103831320, LOC103836994, LOC103842246, LOC103850062, LOC103845077, LOC103844668, LOC103857795, LOC103866274, LOC103841334, LOC103872082, LOC103843606, LOC103843013, LOC103842701, LOC103862998, LOC103852850, LOC103870622, LOC103874260, LOC103856605, LOC103834083, LOC103840110, LOC103829630, LOC103872505,
LOC103857992, LOC103858859, LOC103851014, LOC103860362, LOC103860967, LOC103842862, LOC103843228, LOC103853542, LOC103850070, LOC103829332, LOC103829357, LOC103856026, LOC103831579, LOC103855734, LOC103852711, LOC103859510, LOC103854046, LOC103827921, LOC103858590, LOC103863979, LOC103843105, LOC103855903, LOC103858358, LOC103835522, LOC103845706,
LOC103856420, LOC103844584, LOC103860608, LOC103870363, LOC103851190, LOC103850985, LOC103875166, LOC103843274, LOC103840726, LOC103849131, LOC103830603, LOC103862840, LOC103833456, LOC103853127, LOC103851424, LOC103853829, LOC103860899, LOC103852361, LOC103869158, LOC103851902, LOC103833453, LOC103851855, LOC103831278, LOC103856959, LOC103863385,
LOC103832653, LOC103873755, LOC103840068, LOC103827620, LOC103864021, LOC103864735, LOC103860855

Regulon: LOC103845067 targets
